Nonribosomal peptide structures - Caballeronia cordobensis
KEGG pathway bue01054
Organism: Caballeronia cordobensis (Prokaryotes > Bacteria > Betaproteobacteria > Caballeronia)
Projected from a reference pathway through KEGG orthologs, so not all of it need apply to this organism.
Class: Metabolism > Metabolism of terpenoids and polyketides

## Genes
  BRPE67_CCDS07660: aspartate racemase [K01779; EC 5.1.1.13]
